Gluconeogenesis in Prevotella histicola F0411

Class: Carbohydrate biosynthesis. Proteins placed by automatic annotation (unreviewed entries).

Member: fructose-bisphosphatase (EC 3.1.3.11). Genes: fbp (HMPREF9138_01125, G6AG98)
  beta-D-fructose 1,6-bisphosphate + H2O = beta-D-fructose 6-phosphate + phosphate [RHEA:11064]
Member: glucose-6-phosphate isomerase (EC 5.3.1.9). Genes: pgi (HMPREF9138_02200, G6AJC3)
  alpha-D-glucose 6-phosphate = beta-D-fructose 6-phosphate [RHEA:11816]
Member: triose-phosphate isomerase (EC 5.3.1.1). Genes: tpiA (HMPREF9138_00179, G6ADN6)
  D-glyceraldehyde 3-phosphate = dihydroxyacetone phosphate [RHEA:18585]
Member: phosphoenolpyruvate carboxykinase (ATP) (EC 4.1.1.49). Genes: pckA (HMPREF9138_01440, G6AH63)
  oxaloacetate + ATP = phosphoenolpyruvate + ADP + CO2 [RHEA:18617]
